Phenylalanine metabolism - Jeotgalibaca dankookensis
KEGG pathway jda00360
Organism: Jeotgalibaca dankookensis (Prokaryotes > Bacteria > Bacilli > Jeotgalibaca)
The steps and any description are KEGG's general ones. This genome's genes are matched to them by orthology.
Class: Metabolism > Amino acid metabolism

Reactions
- (3S)-3-Hydroxyadipyl-CoA => 3-Oxoadipyl-CoA. (3S)-3-Hydroxyadipyl-CoA + NAD+ <=> 3-Oxoadipyl-CoA + NADH + H+ (R06941, EC 1.1.1.157). Catalysed by 3-hydroxybutyryl-CoA dehydrogenase: mmgB (BW727_101413).
- 2-Phenylacetamide => Phenylacetic acid. 2-Phenylacetamide + H2O <=> Phenylacetic acid + Ammonia (R02540, EC 3.5.1.4). Catalysed by amidase: atzE (BW727_100857), nylA (BW727_101379).
